Murein Recycling in Pusillimonas noertemannii BS8
Subsystem of EMBL GEMs Pusillimonas noertemannii BS8, a genome-scale metabolic model of Pusillimonas noertemannii BS8. It holds 32 reactions and 20 genes.
The model file names no subsystems; reactions are grouped by the subsystem or pathway that their identifiers have in BiGG, VMH, KEGG or MetaCyc, so a group may be only a fragment of its pathway.

reaction | equation | compartment | EC | gene rule | PMID
D-alanine-D-alanine dipeptidase | D-Alanyl-D-alanine + H2O => 2 D-Alanine | cytosol | 3.4.13.22 | WP_017523840.1 | -
Murein D,D-endopeptidase (murein3px4p) (periplasm) | H2O + Two disacharide linked murein units, tripeptide crosslinked tetrapeptide (A2pm->D-ala) (middle of chain) => Two linked disacharide tetrapeptide and tripeptide murein units (uncrosslinked, middle of chain) | periplasm | - | WP_017522513.1 or WP_083851328.1 | -
Murein lytic transglycosylase (murein4p3p) (periplasm) | Two linked disacharide tetrapeptide and tripeptide murein units (uncrosslinked, middle of chain) => N-Acetyl-D-glucosamine(anhydrous)N-Acetylmuramyl-tripeptide + N-Acetyl-D-glucosamine(anhydrous)N-Acetylmuramyl-tetrapeptide | periplasm | - | WP_017522495.1 or WP_017523203.1 or WP_017524490.1 or WP_017524786.1 or WP_017525508.1 or WP_083851329.1 | -
N-Acetyl-D-glucosamine(anhydrous)N-Acetylmuramyl-tripeptide amidase (periplasm) | N-Acetyl-D-glucosamine(anhydrous)N-Acetylmuramyl-tripeptide + H2O => L-alanine-D-glutamate-meso-2,6-diaminoheptanedioate + N-Acetyl-D-glucosamine(anhydrous)N-Acetylmuramic acid | periplasm | - | WP_026067981.1 | -
Tripeptide (LalaDgluMdap) transport via ABC system (periplasm) | ATP [cytosol] + H2O [cytosol] + L-alanine-D-glutamate-meso-2,6-diaminoheptanedioate [periplasm] => L-alanine-D-glutamate-meso-2,6-diaminoheptanedioate [cytosol] + ADP [cytosol] + H+ [cytosol] + Phosphate [cytosol] | several | - | - | -
UDP-N-acetylmuramate:L-alanyl-gamma-D-glutamyl-meso-diaminopimelate ligase | L-alanine-D-glutamate-meso-2,6-diaminoheptanedioate + ATP + UDP-N-acetylmuramate => ADP + H+ + Phosphate + UDP-N-acetylmuramoyl-L-alanyl-D-gamma-glutamyl-meso-2,6-diaminopimelate | cytosol | - | WP_017525723.1 | -
GlcNAc-anhMurNAc transport in via proton symport (periplasm) | N-Acetyl-D-glucosamine(anhydrous)N-Acetylmuramic acid [periplasm] + H+ [periplasm] => N-Acetyl-D-glucosamine(anhydrous)N-Acetylmuramic acid [cytosol] + H+ [cytosol] | several | - | WP_083851320.1 | -
N-Acetyl-D-glucosamine(anhydrous)N-Acetylmuramyl beta -1,4-N-acetylglucosaminidase | N-Acetyl-D-glucosamine(anhydrous)N-Acetylmuramic acid + H2O => N-Acetyl-D-glucosamine + 1,6-anhydrous-N-Acetylmuramate | cytosol | - | WP_017523217.1 | -
N-acetylglucosamine kinase | N-Acetyl-D-glucosamine + ATP => N-Acetyl-D-glucosamine 6-phosphate + ADP + H+ | cytosol | 2.7.1.59 | - | -
1,6-anhydrous-N-Acetylmuramate kinase | 1,6-anhydrous-N-Acetylmuramate + ATP + H2O => N-acetylmuramate 6-phosphate + ADP + H+ | cytosol | - | WP_017525748.1 | -
GlcNAc-anhMurNAc tripeptide transport in via proton symport (periplasm) | N-Acetyl-D-glucosamine(anhydrous)N-Acetylmuramyl-tripeptide [periplasm] + H+ [periplasm] => N-Acetyl-D-glucosamine(anhydrous)N-Acetylmuramyl-tripeptide [cytosol] + H+ [cytosol] | several | - | WP_083851320.1 | -
N-Acetyl-D-glucosamine(anhydrous)N-Acetylmuramyl-tripeptide amidase | N-Acetyl-D-glucosamine(anhydrous)N-Acetylmuramyl-tripeptide + H2O => L-alanine-D-glutamate-meso-2,6-diaminoheptanedioate + N-Acetyl-D-glucosamine(anhydrous)N-Acetylmuramic acid | cytosol | - | WP_026067827.1 | -
N-Acetyl-D-glucosamine(anhydrous)N-Acetylmuramyl-tripeptide beta -1,4-N-acetylglucosaminidase | N-Acetyl-D-glucosamine(anhydrous)N-Acetylmuramyl-tripeptide + H2O => N-Acetyl-D-glucosamine + 1,6-anhydrous-N-Acetylmuramyl-tripeptide | cytosol | - | WP_017523217.1 | -
Anhydrous-N-Acetylmuramyl-tripeptide amidase | 1,6-anhydrous-N-Acetylmuramyl-tripeptide + H2O => L-alanine-D-glutamate-meso-2,6-diaminoheptanedioate + 1,6-anhydrous-N-Acetylmuramate | cytosol | - | WP_026067827.1 | -
N-Acetyl-D-glucosamine(anhydrous)N-Acetylmuramyl-tetrapeptide amidase (periplasm) | N-Acetyl-D-glucosamine(anhydrous)N-Acetylmuramyl-tetrapeptide + H2O => L-alanine-D-glutamate-meso-2,6-diaminoheptanedioate-D-alanine + N-Acetyl-D-glucosamine(anhydrous)N-Acetylmuramic acid | periplasm | - | WP_026067981.1 | -
Tetrapeptide L,D-carboxypeptidase (periplasm) | L-alanine-D-glutamate-meso-2,6-diaminoheptanedioate-D-alanine + H2O => L-alanine-D-glutamate-meso-2,6-diaminoheptanedioate + D-Alanine | periplasm | - | - | -
GlcNAc-anhMurNAc tetrapeptide transport in via proton symport (periplasm) | N-Acetyl-D-glucosamine(anhydrous)N-Acetylmuramyl-tetrapeptide [periplasm] + H+ [periplasm] => N-Acetyl-D-glucosamine(anhydrous)N-Acetylmuramyl-tetrapeptide [cytosol] + H+ [cytosol] | several | - | WP_083851320.1 | -
N-Acetyl-D-glucosamine(anhydrous)N-Acetylmuramyl-tetrapeptide amidase | N-Acetyl-D-glucosamine(anhydrous)N-Acetylmuramyl-tetrapeptide + H2O => L-alanine-D-glutamate-meso-2,6-diaminoheptanedioate-D-alanine + N-Acetyl-D-glucosamine(anhydrous)N-Acetylmuramic acid | cytosol | - | WP_026067827.1 | -
Tetrapeptide L,D-carboxypeptidase | L-alanine-D-glutamate-meso-2,6-diaminoheptanedioate-D-alanine + H2O => L-alanine-D-glutamate-meso-2,6-diaminoheptanedioate + D-Alanine | cytosol | - | WP_017523332.1 | -
UDP-N-acetylmuramate:L-alanyl-gamma-D-glutamyl-meso-diaminopimelate-D-alanine ligase | L-alanine-D-glutamate-meso-2,6-diaminoheptanedioate-D-alanine + ATP + UDP-N-acetylmuramate => ADP + H+ + Phosphate + UDP-N-acetylmuramoyl-L-alanyl-D-gamma-glutamyl-meso-2,6-diaminopimelate-D-alanine | cytosol | - | WP_017525723.1 | -
UDP-N-acetylmuramoyl-L-alanyl-D-gamma-glutamyl-meso-2,6-diaminopimelate-D-alanine L,D-carboxypeptidase | H2O + UDP-N-acetylmuramoyl-L-alanyl-D-gamma-glutamyl-meso-2,6-diaminopimelate-D-alanine => D-Alanine + UDP-N-acetylmuramoyl-L-alanyl-D-gamma-glutamyl-meso-2,6-diaminopimelate | cytosol | - | WP_017523332.1 | -
N-Acetyl-D-glucosamine(anhydrous)N-Acetylmuramyl-tetrapeptide L,D-carboxypeptidase | N-Acetyl-D-glucosamine(anhydrous)N-Acetylmuramyl-tetrapeptide + H2O => D-Alanine + N-Acetyl-D-glucosamine(anhydrous)N-Acetylmuramyl-tripeptide | cytosol | - | WP_017523332.1 | -
N-Acetyl-D-glucosamine(anhydrous)N-Acetylmuramyl-tetrapeptide beta -1,4-N-acetylglucosaminidase | N-Acetyl-D-glucosamine(anhydrous)N-Acetylmuramyl-tetrapeptide + H2O => N-Acetyl-D-glucosamine + 1,6-anhydrous-N-Acetylmuramyl-tetrapeptide | cytosol | - | WP_017523217.1 | -
Anhydrous-N-Acetylmuramyl-tetrapeptide amidase | 1,6-anhydrous-N-Acetylmuramyl-tetrapeptide + H2O => L-alanine-D-glutamate-meso-2,6-diaminoheptanedioate-D-alanine + 1,6-anhydrous-N-Acetylmuramate | cytosol | - | WP_026067827.1 | -
Anhydrous-N-Acetylmuramyl-tetrapeptide L,D-carboxypeptidase | 1,6-anhydrous-N-Acetylmuramyl-tetrapeptide + H2O => D-Alanine + 1,6-anhydrous-N-Acetylmuramyl-tripeptide | cytosol | - | WP_017523332.1 | -
Murein D,D-endopeptidase (murein5px4p) (periplasm) | H2O + Two disacharide linked murein units, pentapeptide crosslinked tetrapeptide (A2pm->D-ala) (middle of chain) => Two linked disacharide pentapeptide and tetrapeptide murein units (uncrosslinked, middle of chain) | periplasm | - | WP_017522513.1 or WP_083851328.1 | -
Murein D,D-endopeptidase (murein4px4px4p) (periplasm) | H2O + Three disacharide linked murein units (tetrapeptide crosslinked tetrapeptide (A2pm->D-ala) & tetrapeptide corsslinked tetrapeptide (A2pm->D-ala)) (middle of chain) => Three disacharide linked murein units (tetrapeptide crosslinked tetrapeptide (A2pm->D-ala), one uncrosslinked tetrapaptide) (middle of chain) | periplasm | - | WP_017522513.1 or WP_083851328.1 | -
Murein lytic transglycosylase (murein4px4p4p) (periplasm) | Three disacharide linked murein units (tetrapeptide crosslinked tetrapeptide (A2pm->D-ala), one uncrosslinked tetrapaptide) (middle of chain) => N-Acetyl-D-glucosamine(anhydrous)N-Acetylmuramyl-tetrapeptide + Two disacharide linked murein units, tetrapeptide corsslinked tetrapeptide (A2pm->D-ala) (middle of chain) | periplasm | - | WP_017522495.1 or WP_017523203.1 or WP_017524490.1 or WP_017524786.1 or WP_017525508.1 or WP_083851329.1 | -
Murein D,D-endopeptidase (murein4px4p) (periplasm) | H2O + Two disacharide linked murein units, tetrapeptide corsslinked tetrapeptide (A2pm->D-ala) (middle of chain) => Two linked disacharide tetrapeptide murein units (uncrosslinked, middle of chain) | periplasm | - | WP_017522513.1 or WP_083851328.1 | -
Murein lytic transglycosylase (murein4p4p) (periplasm) | Two linked disacharide tetrapeptide murein units (uncrosslinked, middle of chain) => 2 N-Acetyl-D-glucosamine(anhydrous)N-Acetylmuramyl-tetrapeptide | periplasm | - | WP_017522495.1 or WP_017523203.1 or WP_017524490.1 or WP_017524786.1 or WP_017525508.1 or WP_083851329.1 | -
Murein L,D-endopeptidase (murein5px3p) (periplasm) | H2O + Two disacharide linked murein units, pentapeptide corsslinked tripeptide (A2pm->A2pm) (middle of chain) => Two linked disacharide pentapeptide and tripeptide murein units (uncrosslinked, middle of chain) | periplasm | - | WP_017525749.1 or WP_017525820.1 or WP_017525926.1 or WP_083851295.1 | -
Murein lytic transglycosylase (murein3p3p) (periplasm) | Two linked disacharide tripeptide murein units (uncrosslinked, middle of chain) => 2 N-Acetyl-D-glucosamine(anhydrous)N-Acetylmuramyl-tripeptide | periplasm | - | WP_017522495.1 or WP_017523203.1 or WP_017524490.1 or WP_017524786.1 or WP_017525508.1 or WP_083851329.1 | -